Lysine metabolism in Nocardiopsis trehalosi NBRC 14201
Subsystem of EMBL GEMs Nocardiopsis trehalosi NBRC 14201, a genome-scale metabolic model of Nocardiopsis trehalosi NBRC 14201. It holds 6 reactions and 5 genes.
The model file names no subsystems; reactions are grouped by the subsystem or pathway that their identifiers have in BiGG, VMH, KEGG or MetaCyc, so a group may be only a fragment of its pathway.

1. Lysine oxygenase, EC 1.13.12.2
   L-Lysine + O2 -> CO2 + H+ + H2O + 5-Aminopentanamide  (cytosol)

2. APENTAMAH, EC 3.5.1.30
   H2O + 5-Aminopentanamide -> 5-Aminopentanoate + Ammonia  (cytosol)
   Genes: WP_084469277.1

3. 5-aminopentanoate:2-oxoglutarate aminotransferase, EC 2.6.1.48
   2-Oxoglutarate + 5-Aminopentanoate <-> L-Glutamate + 5-Oxopentanoate  (cytosol)
   Genes: WP_067972835.1

4. Glutarate-semialdehyde:NAD+ oxidoreductase, EC 1.2.1.20
   H2O + NAD+ + 5-Oxopentanoate -> 2 H+ + NADH + Glutarate  (cytosol)
   Genes: WP_067964926.1 or WP_067972838.1

5. Glutaryl-CoA synthetase, EC 6.2.1.6
   ATP + CoA + Glutarate -> ADP + Phosphate + Glutaryl-CoA  (cytosol)

6. Glutaryl-CoA dehydrogenase (citosol), EC 1.3.99.7
   FAD + H+ + Glutaryl-CoA -> Crotonoyl-CoA + CO2 + FADH2  (cytosol)
   Genes: WP_067966211.1